One subsystem of AGORA2 Bacteroides faecis ERR1203949, a genome-scale metabolic model of Bacteroides faecis ERR1203949, version 2.01: 3 reactions and 7 genes.

reaction | equation | compartment | EC | gene rule | PMID
Superoxide Dismutase | 2 proton + 2 superoxide -> Hydrogen peroxide + O2 | cytosol | 1.15.1.1 | ERR1203949.contigs.RAST.CDS.2666 | -
hydrogen peroxide reductase (thioredoxin) | Hydrogen peroxide + Reduced thioredoxin -> 2 Water + Oxidized thioredoxin | cytosol | 1.11.1.7 | ERR1203949.contigs.RAST.CDS.1692 or ERR1203949.contigs.RAST.CDS.3372 or ERR1203949.contigs.RAST.CDS.2574 or ERR1203949.contigs.RAST.CDS.1212 or ERR1203949.contigs.RAST.CDS.407 | -
Hydrogen-Peroxide:Hydrogen-Peroxide Oxidoreductase Ec:1.11.1.6 | 2 Hydrogen peroxide -> 2 Water + O2 | cytosol | 1.11.1.6 | ERR1203949.contigs.RAST.CDS.2096 | -

Genes: ERR1203949.contigs.RAST.CDS.2666, ERR1203949.contigs.RAST.CDS.1692, ERR1203949.contigs.RAST.CDS.3372, ERR1203949.contigs.RAST.CDS.2574, ERR1203949.contigs.RAST.CDS.1212, ERR1203949.contigs.RAST.CDS.407, ERR1203949.contigs.RAST.CDS.2096

Subsystem: ROS detoxification